L-lysine degradation via saccharopine pathway in Brassica rapa

Class: Amino-acid degradation. Proteins placed by automatic annotation (unreviewed entries).

Sub-pathway: glutaryl-CoA from L-lysine
Step 6 of 6: dihydrolipoyllysine-residue succinyltransferase (EC 2.3.1.61). Genes: Bra002934 (M4CFF2), Bra016809 (M4DJY1), Bra028992 (M4EJM6), Bra035551 (M4F3A1), BRAPAZ1V2_A02P14660.2 (A0A3P6A3F6), BRAPAZ1V2_A03P14230.2 (A0A8D9GG99), BRAPAZ1V2_A08P35780.2 (A0A8D9HJ43), BRAPAZ1V2_A10P12910.2 (A0A8D9MHX2)
  N(6)-[(R)-dihydrolipoyl]-L-lysyl-[protein] + succinyl-CoA = N(6)-[(R)-S(8)-succinyldihydrolipoyl]-L-lysyl-[protein] + CoA [RHEA:15213]

Not placed at a step:
Other members. Genes: Bra011422 (M4D4L8), BRAPAZ1V2_A01P05060.2 (A0A8D9GT63)
